Organism: Photobacterium sanctipauli. Proteins placed by automatic annotation (unreviewed entries).

Member: thymidylate synthase (EC 2.1.1.45). Genes: thyA (C9I98_14100, A0A2T3NRU8)
  dUMP + (6R)-5,10-methylene-5,6,7,8-tetrahydrofolate = 7,8-dihydrofolate + dTMP [RHEA:12104]

Pathway: dTTP biosynthesis (pyrimidine metabolism) in Photobacterium sanctipauli.
